Triacylglycerol biosynthesis in Acanthopleuribacter pedis

Class: Glycerolipid metabolism. Proteins placed by automatic annotation (unreviewed entries).

Member: diacylglycerol O-acyltransferase (EC 2.3.1.20). Genes: J3U88_31720 (A0A8J7QBH6)
  an acyl-CoA + a 1,2-diacyl-sn-glycerol = a triacyl-sn-glycerol + CoA [RHEA:10868]
